miR-503-5p (seed AGCAGCG)
Macaca mulatta, TargetScanHuman 8.0

Members: mml-miR-503-5p UAGCAGCGGGAACAGUUCUGCAG

Method: default predictions from seed matches in 3' UTRs; a lower score predicts stronger repression; sites lie in this species' sequence aligned to the human 3' UTR, and genes are matched by the human symbol

Cumulative weighted context++ score -0.4 or lower (35):
AKT3, ANKRD13B, APLN, ARL2, BTF3, CCND2, CDCA4, CDK5R1, CYB561D1, DESI1, FGF7, FOXK1, JOSD2, KIF1C, LAMTOR4, LSM11, MAPK8IP2, MTMR11, PABIR1, PARD6B, PIP4P1, PTCD1, RAD9A, RASGEF1B, RNF138,
SPRED1, TLCD3B, TMEM178B, TMEM74B, TNFSF13B, USP2, WEE1, ZNF423, ZNF622, ZNF697

Score from -0.4 to -0.2 (164):
AC068987.1, ACVR2B, AIFM1, AKIRIN1, ANKS1A, ANLN, AQP11, ARF3, ARPP19, ATP5J2-PTCD1, BCL2, BMPR1A, BTAF1, BTLA, BTRC, BZW1, C1orf21, C20orf112, C2orf72, CACNA1I, CACUL1, CAPN6, CASR, CBFA2T3, CBX2,
CC2D1B, CCND3, CCNYL1, CD28, CDC25A, CDC37L1, CDC42SE2, CFAP73, CHAC1, CHEK1, CHPF, CLDN12, CMPK1, CRK, CXCL10, CYP26B1, CYP4F11, DCAF7, DIXDC1, DNAJA2, DNAJC16, DRC5, DYRK1B, E2F3, EIF4E,
ERLIN2, ESRP1, EXTL3, FAM110C, FAM73A, FAM73B, FBXO21, FGF2, FKRP, FOSL1, FP15737, FSTL1, FSTL4, G2E3, GAREM, GHR, GJA9, GNAI3, GPR63, HECTD1, HECTD4, HELZ, HSPA4L, HSPE1-MOB4, IHH,
IKBKB, IPO7, IPPK, ISLR, JARID2, KDSR, KIAA0226L, KIF23, KIF5A, LARP1, LOC715795, LRRC58, LURAP1L, MAP2K1, MEX3C, MOB4, MYLK, N4BP1, NISCH, NKD1, OCRL, PAM, PAPPA, PDAP1, PDCD4,
PEX13, PHACTR2, PHOX2B, PI4K2B, PIP4P2, PLAGL1, PNRC2, PPFIA3, PPM1D, PRDM4, PSKH1, PTK7, PTPN3, PTPN4, PVRL1, RAB35, RAB9B, RAF1, RECK, RGP1, RICTOR, RNF144B, RNF41, RSPO3, SETD1B,
SLC2A3, SLC35G1, SLC4A4, SLC6A11, SLIT2, SMAD7, SMURF2, SNTB2, SOCS5, SOCS6, SOWAHB, SPTBN2, SRPRA, ST8SIA3, STEAP3, SYDE2, SYT3, TENT2, TLK1, TLL1, TLN1, TMCC1, TSC22D2, TSPYL2, UBE2Z,
UBFD1, UBN2, VPS37C, WBP11, WIPI2, WNT2B, WNT3A, WNT4, WNT7A, ZBTB39, ZC3H11A, ZC3H6, ZMAT3, ZNF217

Score weaker than -0.2, or not scored (104):
- ACHE (acetylcholinesterase)
- ACSL6 (acyl-CoA synthetase long chain family member 6)
- ADGRL1 (adhesion G protein-coupled receptor L1)
- AGO3 (argonaute RISC catalytic component 3)
- ANKFY1 (ankyrin repeat and FYVE domain containing 1)
- AP3D1 (adaptor related protein complex 3 subunit delta 1)
- ARHGAP20 (Rho GTPase activating protein 20)
- ASB6 (ankyrin repeat and SOCS box containing 6)
- B3GALT1 (beta-1,3-galactosyltransferase 1)
- BPTF (bromodomain PHD finger transcription factor)
- BSN (bassoon presynaptic cytomatrix protein)
- BTBD19 (BTB domain containing 19)
- CAST (calpastatin)
- CBX5 (chromobox 5)
- CCAR2 (cell cycle and apoptosis regulator 2)
- CCDC6 (coiled-coil domain containing 6)
- CD2AP (CD2 associated protein)
- CDH4 (cadherin 4)
- CLCN5 (chloride voltage-gated channel 5)
- CNNM2 (cyclin and CBS domain divalent metal cation transport mediator 2)
- CTDSPL (CTD small phosphatase like)
- DIAPH2 (diaphanous related formin 2)
- EED (embryonic ectoderm development)
- EIF4G1 (eukaryotic translation initiation factor 4 gamma 1)
- EPB41L4B (erythrocyte membrane protein band 4.1 like 4B)
- EPOR (erythropoietin receptor)
- FANCA (FA complementation group A)
- FCHSD2 (FCH and double SH3 domains 2)
- FHDC1 (FH2 domain containing 1)
- FOSL2 (FOS like 2, AP-1 transcription factor subunit)
- G3BP1 (G3BP stress granule assembly factor 1)
- GAN (gigaxonin)
- GBA2 (glucosylceramidase beta 2)
- GLCE (glucuronic acid epimerase)
- GPR174 (G protein-coupled receptor 174)
- HIPK2 (homeodomain interacting protein kinase 2)
- IPO9 (importin 9)
- ISM2 (isthmin 2)
- KCNK10 (potassium two pore domain channel subfamily K member 10)
- LHX4 (LIM homeobox 4)
- LONRF3 (LON peptidase N-terminal domain and ring finger 3)
- LPP (LIM domain containing preferred translocation partner in lipoma)
- LRCH4 (leucine rich repeats and calponin homology domain containing 4)
- MARCHF9 (membrane associated ring-CH-type finger 9)
- MIDN (midnolin)
- MMAB (metabolism of cobalamin associated B)
- MYO5A (myosin VA)
- NAV1 (neuron navigator 1)
- NBEAL1 (neurobeachin like 1)
- NFE2L1 (NFE2 like bZIP transcription factor 1)
- NLRP1 (NLR family pyrin domain containing 1)
- NMNAT2 (nicotinamide nucleotide adenylyltransferase 2)
- NRP2 (neuropilin 2)
- NUFIP2 (nuclear FMR1 interacting protein 2)
- NUP50 (nucleoporin 50)
- NUTF2 (nuclear transport factor 2)
- NYNRIN (NYN domain and retroviral integrase containing)
- OTOF (otoferlin)
- OTUD4 (OTU deubiquitinase 4)
- PAFAH1B2 (platelet activating factor acetylhydrolase 1b catalytic subunit 2)
- PDZD8 (PDZ domain containing 8)
- PGM2L1 (phosphoglucomutase 2 like 1)
- PIK3C2A (phosphatidylinositol-4-phosphate 3-kinase catalytic subunit type 2 alpha)
- POM121C (POM121 transmembrane nucleoporin C)
- PPP1R11 (protein phosphatase 1 regulatory inhibitor subunit 11)
- PPP3CB (protein phosphatase 3 catalytic subunit beta)
- PTGFR (prostaglandin F receptor)
- PTGR3 (prostaglandin reductase 3)
- RIMKLB (ribosomal modification protein rimK like family member B)
- RPS6KA6 (ribosomal protein S6 kinase A6)
- SCAI (suppressor of cancer cell invasion)
- SENP5 (SUMO specific peptidase 5)
- SESTD1 (SEC14 and spectrin domain containing 1)
- SETD6 (SET domain containing 6, protein lysine methyltransferase)
- SKI (SKI proto-oncogene)
- SLC20A2 (solute carrier family 20 member 2)
- SLC25A29 (solute carrier family 25 member 29)
- SLC25A37 (solute carrier family 25 member 37)
- SLC52A3 (solute carrier family 52 member 3)
- SMURF1 (SMAD specific E3 ubiquitin protein ligase 1)
- SRCAP (Snf2 related CREBBP activator protein)
- SRSF10 (serine and arginine rich splicing factor 10)
- STOX2 (storkhead box 2)
- STRN (striatin)
- STYX (serine/threonine/tyrosine interacting protein)
- THUMPD1 (THUMP domain containing 1)
- TMC7 (transmembrane channel like 7)
- TNPO1 (transportin 1)
- TPRG1 (tumor protein p63 regulated 1)
- TRABD2B (TraB domain containing 2B)
- TRAK1 (trafficking kinesin protein 1)
- UHMK1 (U2AF homology motif kinase 1)
- UNC13A (unc-13 homolog A)
- USP31 (ubiquitin specific peptidase 31)
- WDR55 (WD repeat domain 55)
- XPO4 (exportin 4)
- YOD1 (YOD1 deubiquitinase)
- YTHDC1 (YTH N6-methyladenosine RNA binding protein C1)
- ZDHHC18 (zinc finger DHHC-type palmitoyltransferase 18)
- ZER1 (zyg-11 related cell cycle regulator)
- ZHX3 (zinc fingers and homeoboxes 3)
- ZNF629 (zinc finger protein 629)
- ZNF74 (zinc finger protein 74)
- ZNRF2 (zinc and ring finger 2)
